Clusters of the STRING functional association network
Organism: Manihot esculenta

Cytoplasmic dynein complex, and Calponin homology domain: A0A2C9VF57, A0A2C9VWC7, A0A2C9W223, A0A2C9W5V0, A0A2C9W859
Dynein light chain type 1: A0A2C9U7S5, A0A2C9UIF2, A0A2C9W3T6, A0A2C9W6H1, A0A2C9WGZ2
Mixed, incl. Surfeit locus 6, and Protein of unknown function DUF1350: A0A251JGU2, A0A251L796, A0A2C9UXV3, A0A2C9WC19, A0A2C9WN30
Mixed, incl. RHO GTPases Activate WASPs and WAVEs, and UDP-arabinopyranose mutase activity: A0A251IZA2, A0A251KF83, A0A251KRE1, A0A251L063, A0A251LR00, A0A2C9U0C7, A0A2C9U303, A0A2C9U8R4, A0A2C9U9E1, A0A2C9UBU3, A0A2C9UCH3, A0A2C9UCQ8, A0A2C9UDE8, A0A2C9UEW0, A0A2C9UFF3, A0A2C9UIX5, A0A2C9UM39, A0A2C9UMU3, A0A2C9UQ74, A0A2C9URU2, A0A2C9USX0, A0A2C9UTU5, A0A2C9UVH4, A0A2C9UWQ3, A0A2C9UXC7, A0A2C9V3E8, A0A2C9V3G4, A0A2C9V9U0, A0A2C9VB18, A0A2C9VBK6, A0A2C9VDH8, A0A2C9VKN6, A0A2C9VLA6, A0A2C9VLU3, A0A2C9VNW9, A0A2C9VNY9, A0A2C9VSV2, A0A2C9VTJ1, A0A2C9VV63, A0A2C9W0U4, A0A2C9W4K4, A0A2C9W5A0, A0A2C9W5D5, A0A2C9W7G9, A0A2C9W7T5, A0A2C9W9H1, A0A2C9WB81, A0A2C9WC45, A0A2C9WH66, A0A2C9WHJ1, A0A2C9WJZ9, A0A2C9WNX7, A0A2C9WPD5, A0A2C9WPJ0
RHO GTPases Activate WASPs and WAVEs, and SH3 domain binding: A0A251IZA2, A0A251L063, A0A251LR00, A0A2C9U8R4, A0A2C9U9E1, A0A2C9UBU3, A0A2C9UCQ8, A0A2C9UEW0, A0A2C9UM39, A0A2C9UMU3, A0A2C9USX0, A0A2C9UXC7, A0A2C9V3E8, A0A2C9V3G4, A0A2C9V9U0, A0A2C9VB18, A0A2C9VDH8, A0A2C9VKN6, A0A2C9VSV2, A0A2C9VTJ1, A0A2C9VV63, A0A2C9W0U4, A0A2C9W5A0, A0A2C9W7G9, A0A2C9W7T5, A0A2C9W9H1, A0A2C9WB81, A0A2C9WC45, A0A2C9WNX7, A0A2C9WPD5, A0A2C9WPJ0
RHO GTPases Activate WASPs and WAVEs, and Arp2/3 complex, 34 kD subunit p34-Arc: A0A251IZA2, A0A251LR00, A0A2C9U8R4, A0A2C9U9E1, A0A2C9UCQ8, A0A2C9UEW0, A0A2C9UM39, A0A2C9UMU3, A0A2C9USX0, A0A2C9UXC7, A0A2C9V3E8, A0A2C9V3G4, A0A2C9V9U0, A0A2C9VB18, A0A2C9VDH8, A0A2C9VKN6, A0A2C9VSV2, A0A2C9VTJ1, A0A2C9W0U4, A0A2C9W5A0, A0A2C9W7G9, A0A2C9W7T5, A0A2C9W9H1, A0A2C9WC45, A0A2C9WPD5, A0A2C9WPJ0
Arp2/3 complex-mediated actin nucleation, and Actin, conserved site: A0A251LR00, A0A2C9U9E1, A0A2C9UCQ8, A0A2C9UM39, A0A2C9UMU3, A0A2C9USX0, A0A2C9V3E8, A0A2C9V3G4, A0A2C9V9U0, A0A2C9VDH8, A0A2C9VKN6, A0A2C9VTJ1, A0A2C9W0U4, A0A2C9W7G9, A0A2C9W9H1, A0A2C9WC45, A0A2C9WPJ0
Arp2/3 complex-mediated actin nucleation: A0A251LR00, A0A2C9U9E1, A0A2C9UCQ8, A0A2C9UM39, A0A2C9UMU3, A0A2C9V3G4, A0A2C9VTJ1, A0A2C9W0U4, A0A2C9W7G9, A0A2C9W9H1, A0A2C9WC45, A0A2C9WPJ0
Arp2/3 complex-mediated actin nucleation: A0A251LR00, A0A2C9U9E1, A0A2C9UM39, A0A2C9W0U4, A0A2C9W7G9
Arp2/3 complex, 34 kD subunit p34-Arc, and ARP2/3 complex 16 kDa subunit (p16-Arc): A0A2C9UCQ8, A0A2C9V3G4, A0A2C9W9H1, A0A2C9WC45, A0A2C9WPJ0
Signaling by VEGF, and SH3 domain binding: A0A251IZA2, A0A2C9UEW0, A0A2C9UXC7, A0A2C9VB18, A0A2C9VSV2, A0A2C9W7T5, A0A2C9WPD5
Mixed, incl. Regulation of actin filament depolymerization, and UDP-arabinopyranose mutase activity: A0A251KF83, A0A2C9U0C7, A0A2C9U303, A0A2C9UDE8, A0A2C9UFF3, A0A2C9UIX5, A0A2C9URU2, A0A2C9UTU5, A0A2C9UWQ3, A0A2C9VBK6, A0A2C9VLA6, A0A2C9VLU3, A0A2C9VNW9, A0A2C9VNY9, A0A2C9W4K4, A0A2C9W5D5, A0A2C9WHJ1, A0A2C9WJZ9
Regulation of actin filament depolymerization, and UDP-arabinopyranose mutase activity: A0A251KF83, A0A2C9U0C7, A0A2C9U303, A0A2C9UFF3, A0A2C9UIX5, A0A2C9UTU5, A0A2C9UWQ3, A0A2C9VBK6, A0A2C9VLA6, A0A2C9VLU3, A0A2C9W4K4, A0A2C9WHJ1, A0A2C9WJZ9
F-actin capping protein complex, and Positive regulation of actin filament depolymerization: A0A251KF83, A0A2C9U0C7, A0A2C9U303, A0A2C9UFF3, A0A2C9VBK6, A0A2C9VLA6, A0A2C9VLU3, A0A2C9WHJ1
Mixed, incl. NGP1NT (NUC091) domain, and Metallochaperone-like domain: A0A251JGC9, A0A251JWW7, EIF6, A0A251M289, A0A2C9UU73, A0A2C9V2Y9, A0A2C9V3S3, A0A2C9V695, A0A2C9V8G9, A0A2C9VB44, A0A2C9VBW3, A0A2C9VCE0, A0A2C9VEY6, A0A2C9VFC1, A0A2C9VJF0, A0A2C9VL95, A0A2C9VRI8, A0A2C9VYT8, A0A2C9VZM9, A0A2C9W012, A0A2C9W6F8, A0A2C9W820, A0A2C9WGA7, A0A2C9WK39
Mixed, incl. Profilin, and cAMP-mediated signaling: MANES_S017300, A0A251JQ24, A0A2C9U7I8, A0A2C9UCE7, A0A2C9UHK8, A0A2C9UXY9, A0A2C9V2U6, A0A2C9V321, A0A2C9VEF0, A0A2C9VLM5, A0A2C9VMC2, A0A2C9VT27, A0A2C9W0C9, A0A2C9W3X9, A0A2C9W4E8, A0A2C9WRI3
Profilin, and ADF/Cofilin: A0A251JQ24, A0A2C9U7I8, A0A2C9UCE7, A0A2C9UXY9, A0A2C9V2U6, A0A2C9V321, A0A2C9VEF0, A0A2C9VT27, A0A2C9W0C9, A0A2C9W4E8
Adenylate cyclase-associated CAP, C-terminal, and ADF/Cofilin: A0A2C9U7I8, A0A2C9UCE7, A0A2C9V2U6, A0A2C9VT27, A0A2C9W0C9
Mixed, incl. NGP1NT (NUC091) domain, and Ribosome localization: A0A251JGC9, A0A251JWW7, EIF6, A0A251M289, A0A2C9UU73, A0A2C9V3S3, A0A2C9V8G9, A0A2C9VB44, A0A2C9VBW3, A0A2C9VFC1, A0A2C9VJF0, A0A2C9VRI8, A0A2C9VYT8, A0A2C9W6F8, A0A2C9W820, A0A2C9WGA7, A0A2C9WK39
Mixed, incl. NOG, C-terminal, and Metallochaperone-like domain: A0A251JWW7, A0A2C9V8G9, A0A2C9VB44, A0A2C9VRI8, A0A2C9WK39
Mixed, incl. Small GTPase mediated signal transduction, and Rho GTPase activation protein: MANES_S090400, MANES_S031900, A0A251IU11, A0A251JDJ6, A0A251LRV2, A0A2C9TZN6, A0A2C9U105, A0A2C9U3X1, A0A2C9U5Y8, A0A2C9U8P1, A0A2C9UA80, A0A2C9UB17, A0A2C9UFM0, A0A2C9UJS8, A0A2C9UKJ2, A0A2C9UNN5, A0A2C9UQN5, A0A2C9UR14, A0A2C9URV0, A0A2C9UT38, A0A2C9UU51, A0A2C9UU72, A0A2C9UUC7, A0A2C9UVR6, A0A2C9UWU1, A0A2C9UZA2, A0A2C9UZY5, A0A2C9V0I3, A0A2C9V4F4, A0A2C9V4W9, A0A2C9V6C3, A0A2C9V9L0, A0A2C9V9R0, A0A2C9VE56, A0A2C9VI16, A0A2C9VI72, A0A2C9VPP0, A0A2C9VTM6, A0A2C9VTX3, A0A2C9VU31, A0A2C9VUW4, A0A2C9W1W5, A0A2C9W6E1, A0A2C9W6T7, A0A2C9W7J5, A0A2C9W9J0, A0A2C9WCP7, A0A2C9WD99, A0A2C9WDP3, A0A2C9WDX0, A0A2C9WF72, A0A2C9WGX2, A0A2C9WL46, A0A2C9WMV6, A0A2C9WNP5
Mixed, incl. Small GTPase mediated signal transduction, and Classical arabinogalactan protein: MANES_S090400, MANES_S031900, A0A251IU11, A0A251JDJ6, A0A251LRV2, A0A2C9TZN6, A0A2C9U105, A0A2C9U3X1, A0A2C9U5Y8, A0A2C9U8P1, A0A2C9UA80, A0A2C9UB17, A0A2C9UFM0, A0A2C9UJS8, A0A2C9UNN5, A0A2C9UQN5, A0A2C9UR14, A0A2C9URV0, A0A2C9UT38, A0A2C9UU51, A0A2C9UU72, A0A2C9UUC7, A0A2C9UVR6, A0A2C9UZY5, A0A2C9V0I3, A0A2C9V4F4, A0A2C9V4W9, A0A2C9V9L0, A0A2C9V9R0, A0A2C9VE56, A0A2C9VI16, A0A2C9VI72, A0A2C9VPP0, A0A2C9VTM6, A0A2C9VTX3, A0A2C9VU31, A0A2C9W1W5, A0A2C9W6E1, A0A2C9W6T7, A0A2C9W9J0, A0A2C9WCP7, A0A2C9WD99, A0A2C9WDX0, A0A2C9WGX2, A0A2C9WL46
Small GTPase mediated signal transduction, and Exocytic vesicle: MANES_S090400, MANES_S031900, A0A251IU11, A0A251JDJ6, A0A251LRV2, A0A2C9TZN6, A0A2C9U105, A0A2C9U3X1, A0A2C9U5Y8, A0A2C9U8P1, A0A2C9UA80, A0A2C9UB17, A0A2C9UFM0, A0A2C9UNN5, A0A2C9URV0, A0A2C9UT38, A0A2C9UU51, A0A2C9UU72, A0A2C9UUC7, A0A2C9UVR6, A0A2C9UZY5, A0A2C9V0I3, A0A2C9V4F4, A0A2C9V4W9, A0A2C9V9L0, A0A2C9V9R0, A0A2C9VE56, A0A2C9VI16, A0A2C9VI72, A0A2C9VPP0, A0A2C9VTM6, A0A2C9W1W5, A0A2C9W6E1, A0A2C9W9J0, A0A2C9WCP7, A0A2C9WD99, A0A2C9WDX0, A0A2C9WGX2, A0A2C9WL46
Small GTPase mediated signal transduction, and Exocytic vesicle: MANES_S090400, MANES_S031900, A0A251IU11, A0A251JDJ6, A0A251LRV2, A0A2C9TZN6, A0A2C9U105, A0A2C9U3X1, A0A2C9U5Y8, A0A2C9U8P1, A0A2C9UA80, A0A2C9UB17, A0A2C9UFM0, A0A2C9UNN5, A0A2C9URV0, A0A2C9UU51, A0A2C9UU72, A0A2C9UUC7, A0A2C9UZY5, A0A2C9V0I3, A0A2C9V4F4, A0A2C9V9R0, A0A2C9VE56, A0A2C9VI16, A0A2C9VI72, A0A2C9VPP0, A0A2C9VTM6, A0A2C9W1W5, A0A2C9W6E1, A0A2C9WCP7, A0A2C9WD99, A0A2C9WDX0, A0A2C9WL46
Small GTPase mediated signal transduction, and Exocytic vesicle: MANES_S090400, MANES_S031900, A0A251IU11, A0A251JDJ6, A0A251LRV2, A0A2C9TZN6, A0A2C9U105, A0A2C9U3X1, A0A2C9U5Y8, A0A2C9U8P1, A0A2C9UA80, A0A2C9UB17, A0A2C9UFM0, A0A2C9UNN5, A0A2C9URV0, A0A2C9UU72, A0A2C9UUC7, A0A2C9UZY5, A0A2C9V9R0, A0A2C9VE56, A0A2C9VI16, A0A2C9VPP0, A0A2C9VTM6, A0A2C9W1W5, A0A2C9WCP7, A0A2C9WD99, A0A2C9WDX0, A0A2C9WL46
Rho (Ras homology) subfamily of Ras-like small GTPases, and Rho protein signal transduction: A0A251IU11, A0A251JDJ6, A0A251LRV2, A0A2C9TZN6, A0A2C9U105, A0A2C9U3X1, A0A2C9U5Y8, A0A2C9U8P1, A0A2C9UA80, A0A2C9UB17, A0A2C9UFM0, A0A2C9UU72, A0A2C9UUC7, A0A2C9V9R0, A0A2C9VE56, A0A2C9VI16, A0A2C9VPP0, A0A2C9VTM6, A0A2C9W1W5, A0A2C9WCP7, A0A2C9WD99, A0A2C9WL46
Mixed, incl. Rho (Ras homology) subfamily of Ras-like small GTPases, and Exocytic vesicle: A0A251IU11, A0A251JDJ6, A0A251LRV2, A0A2C9TZN6, A0A2C9U105, A0A2C9U3X1, A0A2C9U5Y8, A0A2C9U8P1, A0A2C9UFM0, A0A2C9UUC7, A0A2C9VI16, A0A2C9VPP0, A0A2C9W1W5, A0A2C9WCP7, A0A2C9WD99, A0A2C9WL46
Mixed, incl. Rho (Ras homology) subfamily of Ras-like small GTPases, and Prismane-like superfamily: A0A251IU11, A0A251JDJ6, A0A251LRV2, A0A2C9TZN6, A0A2C9U8P1, A0A2C9UFM0, A0A2C9VI16, A0A2C9VPP0, A0A2C9WCP7, A0A2C9WL46
Mixed, incl. Prismane-like superfamily, and LSD1-like: A0A251JDJ6, A0A2C9TZN6, A0A2C9VI16, A0A2C9VPP0, A0A2C9WL46
Rho GTPase activation protein, and Rho (Ras homology) subfamily of Ras-like small GTPases: A0A2C9UKJ2, A0A2C9UZA2, A0A2C9VUW4, A0A2C9WDP3, A0A2C9WF72, A0A2C9WMV6
Calcium/phospholipid-binding, and Profilin: Ann7, Ann8, A0A2C9U177, A0A2C9U6I4, A0A2C9UAJ8, A0A2C9V7G6, MLO-7, A0A2C9VLL9, A0A2C9VLT7, A0A2C9W6I9, LEA14
Profilin, and Late embryogenesis abundant protein Lea14-like: A0A2C9UAJ8, A0A2C9VLL9, A0A2C9VLT7, A0A2C9W6I9, LEA14
Mixed, incl. Sodium, and Glycogen synthase kinase 3, catalytic domain: A0A251KCJ4, A0A2C9V3Y1, A0A2C9VGY4, A0A2C9VTD0, A0A2C9W368
Mixed, incl. Nucleolar GTP-binding protein 2, circularly permuted GTPase motif, and Regulation of epidermis development: A0A251JGC9, A0A2C9UU73, A0A2C9V3S3, A0A2C9VBW3, A0A2C9W6F8
Mixed, incl. NAD(P)H oxidase H2O2-forming activity, and Triose-phosphate Transporter family: A0A251KM47, A0A2C9UKW6, A0A2C9UL65, A0A2C9UU66, A0A2C9VMZ5, A0A2C9VQ37
Cargo concentration in the ER, and Sec23-binding domain of Sec16: MANES_S088600, MANES_S009500, MANES_S009600, A0A251K5X6, A0A251K751, A0A2C9U2J7, A0A2C9U6Y7, A0A2C9UCM3, A0A2C9UCT9, A0A2C9UDC1, A0A2C9UFM7, A0A2C9V0U6, A0A2C9V1U0, A0A2C9V3D8, A0A2C9V5Y2, A0A2C9V7I4, A0A2C9VBR9, A0A2C9VFB6, A0A2C9VFF0, A0A2C9VFS6, A0A2C9VHJ6, A0A2C9VIV4, A0A2C9VS26, A0A2C9VUC4, A0A2C9VUC5, A0A2C9VXY1, A0A2C9W3C4, A0A2C9W790, A0A2C9W9B7, A0A2C9WAM6, A0A2C9WBF7, A0A2C9WCG3, A0A2C9WD58, A0A2C9WGE6, A0A2C9WKA0, A0A2C9WKV6, A0A2C9WLA0, A0A2C9WNB6, A0A2C9WNY5, A0A2C9WPS9, A0A2C9WQ84
COPII vesicle coat, and Guanine nucleotide-exchange factor Sec12-like: A0A251K5X6, A0A251K751, A0A2C9U6Y7, A0A2C9UCM3, A0A2C9UCT9, A0A2C9UDC1, A0A2C9UFM7, A0A2C9V0U6, A0A2C9V1U0, A0A2C9V3D8, A0A2C9V5Y2, A0A2C9VBR9, A0A2C9VFB6, A0A2C9VFF0, A0A2C9VFS6, A0A2C9VHJ6, A0A2C9VIV4, A0A2C9VS26, A0A2C9VUC4, A0A2C9VUC5, A0A2C9VXY1, A0A2C9W3C4, A0A2C9W790, A0A2C9W9B7, A0A2C9WAM6, A0A2C9WBF7, A0A2C9WCG3, A0A2C9WD58, A0A2C9WGE6, A0A2C9WKA0, A0A2C9WLA0, A0A2C9WNB6, A0A2C9WNY5, A0A2C9WPS9, A0A2C9WQ84
COPII vesicle coat: A0A251K5X6, A0A251K751, A0A2C9U6Y7, A0A2C9UCM3, A0A2C9UCT9, A0A2C9UDC1, A0A2C9UFM7, A0A2C9V1U0, A0A2C9V3D8, A0A2C9V5Y2, A0A2C9VBR9, A0A2C9VFB6, A0A2C9VFF0, A0A2C9VFS6, A0A2C9VHJ6, A0A2C9VIV4, A0A2C9VS26, A0A2C9VUC4, A0A2C9VUC5, A0A2C9VXY1, A0A2C9W790, A0A2C9W9B7, A0A2C9WAM6, A0A2C9WD58, A0A2C9WGE6, A0A2C9WKA0, A0A2C9WLA0, A0A2C9WNB6, A0A2C9WNY5, A0A2C9WQ84
COPII-coated vesicle budding: A0A251K5X6, A0A251K751, A0A2C9UCM3, A0A2C9UCT9, A0A2C9UDC1, A0A2C9V1U0, A0A2C9V5Y2, A0A2C9VFB6, A0A2C9VFS6, A0A2C9VHJ6, A0A2C9VUC4, A0A2C9VUC5, A0A2C9VXY1, A0A2C9W790, A0A2C9WAM6, A0A2C9WD58, A0A2C9WGE6, A0A2C9WKA0, A0A2C9WLA0, A0A2C9WNB6, A0A2C9WNY5, A0A2C9WQ84
COPII-coated vesicle budding: A0A251K751, A0A2C9UCM3, A0A2C9UDC1, A0A2C9V1U0, A0A2C9V5Y2, A0A2C9VFB6, A0A2C9VFS6, A0A2C9VHJ6, A0A2C9VUC4, A0A2C9VUC5, A0A2C9W790, A0A2C9WAM6, A0A2C9WGE6, A0A2C9WKA0, A0A2C9WLA0, A0A2C9WNY5, A0A2C9WQ84
